Organism: Schrenkiella parvula
Source: MapMan bin assignment (PLAZA 5.0)

Genes assigned to this bin (2):
- Sp6g37140
- Sp3g22160

MapMan bin: Vesicle trafficking > post-Golgi trafficking > target membrane fusion > membrane fusion complexes > Qa-type SNARE components > SYP3-group component
Identifier: 22.3.5.1.1.3
Parent bin: Vesicle trafficking > post-Golgi trafficking > target membrane fusion > membrane fusion complexes > Qa-type SNARE components
